MapMan bin: Vesicle trafficking > Golgi-ER retrograde trafficking > vesicle tethering
Species: Amborella trichopoda
Database: MapMan bin assignment (PLAZA 5.0)
Identifier: 22.2.3
Parent bin: Vesicle trafficking > Golgi-ER retrograde trafficking
Child terms with annotated genes: Vesicle trafficking > Golgi-ER retrograde trafficking > vesicle tethering > COG tethering complex (8); Vesicle trafficking > Golgi-ER retrograde trafficking > vesicle tethering > DSL1 tethering complex (5)

Vesicle trafficking > Golgi-ER retrograde trafficking > vesicle tethering > COG tethering complex (8):
ATR0665G266, ATR0317G078, ATR0697G195, ATR0605G001, ATR0561G088, ATR0743G251, ATR0099G047, ATR0686G037

Vesicle trafficking > Golgi-ER retrograde trafficking > vesicle tethering > DSL1 tethering complex (5):
- ATR0564G097
- ATR1128G058
- ATR0796G261
- ATR1096G042
- ATR0697G293
